Pathway: Biosynthesis of various plant secondary metabolites - Natrinema thermotolerans
KEGG pathway hjt00999
Organism: Natrinema thermotolerans (Prokaryotes > Archaea > Methanobacteriota > Natrinema)
Derived from the reference map by orthology, which does not show that the pathway is active here.
Class: Metabolism > Biosynthesis of other secondary metabolites

[Reactions]
  L-Methionine => S-Adenosyl-L-methionine. Orthophosphate + Diphosphate + S-Adenosyl-L-methionine <=> ATP + L-Methionine + H2O (R00177, EC 2.5.1.6). Catalysed by S-adenosylmethionine synthetase: DVR14_02330.
  3-Dehydroshikimate => 3,5-Dehydroshikimate. 3-Dehydroshikimate + NADP+ <=> 3,5-Dehydroshikimate + NADPH + H+ (R12885, EC 1.1.1.25). Catalysed by shikimate dehydrogenase: DVR14_06410.
